CTP biosynthesis via de novo pathway in Hymenobacter sedentarius

Class: Pyrimidine metabolism. Proteins placed by automatic annotation (unreviewed entries).

Sub-pathway: CTP from UDP
Step 2 of 2: CTP synthase (glutamine hydrolyzing) (EC 6.3.4.2). Genes: pyrG (AUC43_10875, A0A0U4AXR6)
  UTP + L-glutamine + ATP + H2O = CTP + L-glutamate + ADP + phosphate + 2 H(+) [RHEA:26426]
  L-glutamine + H2O = L-glutamate + NH4(+) [RHEA:15889]
  UTP + NH4(+) + ATP = CTP + ADP + phosphate + 2 H(+) [RHEA:16597]
